Receptor: AQP5
Organism: Sus scrofa
Protein name: Aquaporin-5

Ligands in cell-cell communication lists:
- PIP: listed by ConnectomeDB2025; inferred from the human pair; PMID 18696337